Toluene degradation in Mycobacterium paraffinicum
Subsystem of 53378.3 (emmamglass/ProbioticsAndWomensHealth), a genome-scale metabolic model of Mycobacterium paraffinicum. It holds 7 reactions and 31 genes.
The model file names no subsystems; reactions are grouped by the subsystem or pathway that their identifiers have in BiGG, VMH, KEGG or MetaCyc, so a group may be only a fragment of its pathway.
Identifiers like fri:FraEuI1c_3748 are KEGG genes, often of other species, which seem to stand in for this genome's matching genes.

1. Dienelactone Hydrolase, EC 3.1.1.45
   2-Chloro-5-methyl-cis-dienelactone + H2O <=> 2-Chloro-5-methylmaleylacetate + H+  (cytosol)
   Genes: fri:FraEuI1c_3748 or mav:MAV_3654 or mfa:Mfla_2602 or kal:KALB_5842 or mchi:AN480_06515 or tpx:Turpa_0281 or dpg:DESPIGER_0862 or mit:OCO_24360

2. Dienelactone Hydrolase, EC 3.1.1.45
   3-Chloro-2-methylmaleylacetate + H+ => 3-Chloro-2-methyldienelactone + H2O  (cytosol)
   Genes: fri:FraEuI1c_3748 or mav:MAV_3654 or mfa:Mfla_2602 or kal:KALB_5842 or mchi:AN480_06515 or tpx:Turpa_0281 or dpg:DESPIGER_0862 or mit:OCO_24360

3. toluene, ferredoxin:oxygen oxidoreductase, EC 1.14.13.-, 1.14.15.-
   Phenylcarbinol + H2O + Oxidizedferredoxin <=> Toluol + O2 + 2 H+ + Reducedferredoxin  (cytosol)
   Genes: mfj:MFLOJ_53290 or mfj:MFLOJ_53260 or mshg:MSG_02600 or mpt:Mpe_A0922 or mter:4434518_03547 or mshg:MSG_02602

4. Toluene,Nadph:Oxogen Oxidoreductase (3-Hydroxylating), EC 1.14.13.-
   NADPH + O2 + H+ + Toluol => m-Cresol + H2O + NADP  (cytosol)
   Genes: mfj:MFLOJ_53290 or mfj:MFLOJ_53260 or mshg:MSG_02600 or mpt:Mpe_A0922 or mter:4434518_03547 or mshg:MSG_02602

5. R05599, EC 4.2.1.-
   E-Phenylitaconyl-CoA + H2O <=> (Hydroxymethylphenyl)succinyl-CoA  (cytosol)
   Genes: fal:FRAAL3397 or salu:DC74_1107 or mmal:CKJ54_11550 or mit:OCO_13910 or amyy:YIM_21815

6. rxn03867, EC 2.3.1.-, 2.3.1.M17
   Benzoylsuccinyl-CoA + CoA <=> Succinyl-CoA + Benzoyl-CoA  (cytosol)
   Genes: gme:Gmet_1528 or azi:AzCIB_4526

7. rxn03868, EC 2.8.3.15
   Benzylsuccinate + Succinyl-CoA <=> Benzylsuccinyl-CoA + Succinate  (cytosol)
   Genes: hdh:G5B40_14185 or con:TQ29_05735 or bbr:BB4334 or rdi:CMV14_18955 or dgi:Desgi_0646 or bfz:BAU07_03775 or mdu:MDUV_29070 or amq:AMETH_4630 or axy:AXYL_00933 or bue:BRPE67_CCDS05380